Organism: Mus musculus (translated from human by orthology)

Regulation collected from pathway and interaction resources:
- Ar (Androgen receptor) regulates transcription of [this gene product] [HTRIdb; PMID 20610535]

Target: Tmco1
Identifier: Q921L3
Protein name: Calcium load-activated calcium channel